A KEGG organism pathway
Organism: Fervidobacterium pennivorans (Prokaryotes > Bacteria > Thermotogota > Fervidobacterium)
Derived from the reference map by orthology, which does not show that the pathway is active here.

Genes
  Ferpe_0028: dihydrofolate reductase [K00287; EC 1.5.1.3]
  Ferpe_0323: glycine/serine hydroxymethyltransferase [K00600; EC 2.1.2.1]
  Ferpe_0975: Homocysteine S-methyltransferase/B12 binding domain/Pterin binding enzyme [K00548; EC 2.1.1.13]

This pathway is Folate transport and metabolism - Fervidobacterium pennivorans.
KEGG pathway fpe04981
Class: Organismal Systems > Digestive system
